KBase model GCF_000317085.1: Nitrogen metabolism
Organism: Pseudanabaenococcus habilitatus PCC 7502
8 reactions and 6 genes.
The model file names no subsystems; reactions are grouped by the subsystem or pathway that their identifiers have in BiGG, VMH, KEGG or MetaCyc, so a group may be only a fragment of its pathway.

- H+ + H2CO3 <-> H2O + CO2 in the cytosol. carbonate hydro-lyase (carbon-dioxide-forming) (EC 4.2.1.1), encoded by SYN7502_RS11940.
- 2 H2O + NH3 + 6 Oxidizedferredoxin <-> 8 H+ + Nitrite + 6 Reducedferredoxin in the cytosol. Ammonia:ferredoxin oxidoreductase (EC 1.7.7.1), encoded by SYN7502_RS00470.
- 3 NADH + 5 H+ + Nitrite -> 2 H2O + 3 NAD + NH3 in the cytosol. ammonium-hydroxide:NADP+ oxidoreductase (EC 1.6.6.-, 1.7.1.15, 1.7.1.4), encoded by SYN7502_RS00445 and SYN7502_RS14080.
- 3 NADPH + 5 H+ + Nitrite -> 2 H2O + 3 NADP + NH3 in the cytosol. Nitrite reductase (NAD(P)H) (EC 1.7.1.4), encoded by SYN7502_RS14080.
- NADH + 2 O2 + 2 NO <-> NAD + H+ + 2 Nitrate in the cytosol. nitric oxide, NAD(P)H2:oxygen oxidoreductase (EC 1.14.12.17), encoded by SYN7502_RS15795.
- NADPH + 2 O2 + 2 NO <-> NADP + H+ + 2 Nitrate in the cytosol. nitric oxide, NADPH2:oxygen oxidoreductase (EC 1.14.12.17), encoded by SYN7502_RS15795.
- H+ + H2CO3 + Cyanate <-> CO2 + Carbamate in the cytosol. Cyanate C-N-lyase (EC 4.2.1.104), encoded by SYN7502_RS08620.
- 2 H+ + Carbamate <-> CO2 + NH3 in the cytosol. carbamate hydro-lyase (EC 3.5.1.110, 4.2.1.104), encoded by SYN7502_RS08620.